Folate biosynthesis - Thermodesulfatator indicus
KEGG pathway tid00790
Organism: Thermodesulfatator indicus (Prokaryotes > Bacteria > Thermodesulfobacteriota > Thermodesulfatator)
Derived from the reference map by orthology, which does not show that the pathway is active here.
Class: Metabolism > Metabolism of cofactors and vitamins

PreQ1 biosynthesis, GTP => 7-Aminomethyl-7-deazaguanine (module M00988, complete in this genome)
1) GTP => Formamidopyrimidine nucleoside triphosphate. GTP + H2O <=> Formamidopyrimidine nucleoside triphosphate (R00428, EC 3.5.4.16). Catalysed by GTP cyclohydrolase IB: Thein_0760.
2) Formamidopyrimidine nucleoside triphosphate => 2,5-Diaminopyrimidine nucleoside triphosphate. Formamidopyrimidine nucleoside triphosphate + H2O <=> 2,5-Diaminopyrimidine nucleoside triphosphate + Formate (R05046, EC 3.5.4.16). Catalysed by GTP cyclohydrolase IB: Thein_0760.
3) 2,5-Diaminopyrimidine nucleoside triphosphate <=> 2,5-Diamino-6-(5'-triphosphoryl-3',4'-trihydroxy-2'-oxopentyl)-amino-4-oxopyrimidine (R05048, EC 3.5.4.16). Catalysed by GTP cyclohydrolase IB: Thein_0760.
4) 2,5-Diamino-6-(5'-triphosphoryl-3',4'-trihydroxy-2'-oxopentyl)-amino-4-oxopyrimidine => 7,8-Dihydroneopterin 3'-triphosphate. 7,8-Dihydroneopterin 3'-triphosphate + H2O <=> 2,5-Diamino-6-(5'-triphosphoryl-3',4'-trihydroxy-2'-oxopentyl)-amino-4-oxopyrimidine (R04639, EC 3.5.4.16). Catalysed by GTP cyclohydrolase IB: Thein_0760.
5) 7,8-Dihydroneopterin 3'-triphosphate => 6-Carboxy-5,6,7,8-tetrahydropterin. 7,8-Dihydroneopterin 3'-triphosphate + H2O <=> 6-Carboxy-5,6,7,8-tetrahydropterin + Acetaldehyde + Triphosphate (R09959, EC 4.1.2.50). Catalysed by 6-pyruvoyltetrahydropterin/6-carboxytetrahydropterin synthase: Thein_0896.
6) 6-Carboxy-5,6,7,8-tetrahydropterin => 7-Carboxy-7-carbaguanine. 6-Carboxy-5,6,7,8-tetrahydropterin <=> 7-Carboxy-7-carbaguanine + Ammonia (R10002, EC 4.3.99.3). Catalysed by 7-carboxy-7-deazaguanine synthase: Thein_0895.
7) 7-Carboxy-7-carbaguanine => 7-Cyano-7-carbaguanine. 2 ATP + Ammonia + 7-Carboxy-7-carbaguanine <=> 2 AMP + 2 Diphosphate + 7-Cyano-7-carbaguanine (R09978, EC 6.3.4.20). Catalysed by 7-cyano-7-deazaguanine synthase: Thein_2200.
8) 7-Cyano-7-carbaguanine => 7-Aminomethyl-7-carbaguanine. 7-Aminomethyl-7-carbaguanine + 2 NADP+ <=> 7-Cyano-7-carbaguanine + 2 NADPH + 2 H+ (R07605, EC 1.7.1.13). Catalysed by 7-cyano-7-deazaguanine reductase: Thein_1016.

Tetrahydrofolate biosynthesis, GTP => THF (module M00126, partly present)
1) GTP => Formamidopyrimidine nucleoside triphosphate. Reaction R00428 (Thein_0760), as in step 1 of module M00988.
2) Formamidopyrimidine nucleoside triphosphate => 2,5-Diaminopyrimidine nucleoside triphosphate. Reaction R05046 (Thein_0760), as in step 2 of module M00988.
3) 2,5-Diaminopyrimidine nucleoside triphosphate => 2,5-Diamino-6-(5'-triphosphoryl-3',4'-trihydroxy-2'-oxopentyl)-amino-4-oxopyrimidine. Reaction R05048 (Thein_0760), as in step 3 of module M00988.
4) 2,5-Diamino-6-(5'-triphosphoryl-3',4'-trihydroxy-2'-oxopentyl)-amino-4-oxopyrimidine => 7,8-Dihydroneopterin 3'-triphosphate. Reaction R04639 (Thein_0760), as in step 4 of module M00988.
5) 7,8-Dihydroneopterin 3'-triphosphate => Dihydroneopterin phosphate. Reaction R04638. No gene is listed for this step.
6) Dihydroneopterin phosphate => 7,8-Dihydroneopterin. Reaction R04621. No gene is listed for this step.
  Alternative to steps 5-6: 7,8-Dihydroneopterin 3'-triphosphate => 7,8-Dihydroneopterin. 7,8-Dihydroneopterin 3'-triphosphate + 3 H2O <=> 7,8-Dihydroneopterin + 3 Orthophosphate (R04620, EC 3.1.3.1). Catalysed by alkaline phosphatase: Thein_0065, Thein_1762.
7) 7,8-Dihydroneopterin => 6-(Hydroxymethyl)-7,8-dihydropterin. Reaction R03504. No gene is listed for this step.
8) 6-(Hydroxymethyl)-7,8-dihydropterin => 6-Hydroxymethyl-7,8-dihydropterin diphosphate. ATP + 6-(Hydroxymethyl)-7,8-dihydropterin <=> AMP + 6-Hydroxymethyl-7,8-dihydropterin diphosphate (R03503, EC 2.7.6.3). Catalysed by 2-amino-4-hydroxy-6-hydroxymethyldihydropteridine diphosphokinase: Thein_0756.
9) From the product of step 7: 6-(Hydroxymethyl)-7,8-dihydropterin => Dihydropteroate. 6-(Hydroxymethyl)-7,8-dihydropterin + 4-Aminobenzoate <=> Dihydropteroate + H2O (R03066, EC 2.5.1.15). Catalysed by dihydropteroate synthase: Thein_0077.
10) From the product of step 8: 6-Hydroxymethyl-7,8-dihydropterin diphosphate => Dihydropteroate. 6-Hydroxymethyl-7,8-dihydropterin diphosphate + 4-Aminobenzoate <=> Diphosphate + Dihydropteroate (R03067, EC 2.5.1.15). Catalysed by dihydropteroate synthase: Thein_0077.
11) Dihydropteroate => Dihydrofolate. ATP + Dihydropteroate + L-Glutamate <=> ADP + Orthophosphate + Dihydrofolate (R02237, EC 6.3.2.12, 6.3.2.17). Catalysed by dihydrofolate synthase / folylpolyglutamate synthase: Thein_1041.
12) Dihydrofolate <=> Tetrahydrofolate. Reaction R00936 or R00939. No gene is listed for this step.

Further reactions
  GTP => 2,5-Diamino-6-(5-phospho-D-ribosylamino)pyrimidin-4(3H)-one. GTP + 4 H2O <=> Formate + 2,5-Diamino-6-(5-phospho-D-ribosylamino)pyrimidin-4(3H)-one + 2 Orthophosphate (R00425, EC 3.5.4.25). Catalysed by 3,4-dihydroxy 2-butanone 4-phosphate synthase / GTP cyclohydrolase II: Thein_1877.
  7,8-Dihydroneopterin 3'-triphosphate => 6-Pyruvoyltetrahydropterin. 7,8-Dihydroneopterin 3'-triphosphate <=> 6-Pyruvoyltetrahydropterin + Triphosphate (R04286, EC 4.2.3.12). Catalysed by 6-pyruvoyltetrahydropterin/6-carboxytetrahydropterin synthase: Thein_0896.
  GTP => (8S)-3',8-Cyclo-7,8-dihydroguanosine 5'-triphosphate. GTP + S-Adenosyl-L-methionine + Reduced acceptor <=> (8S)-3',8-Cyclo-7,8-dihydroguanosine 5'-triphosphate + 5'-Deoxyadenosine + L-Methionine + Acceptor (R09394, EC 4.1.99.22). Catalysed by GTP 3',8-cyclase: Thein_0131.
  (8S)-3',8-Cyclo-7,8-dihydroguanosine 5'-triphosphate => Precursor Z. (8S)-3',8-Cyclo-7,8-dihydroguanosine 5'-triphosphate + H2O <=> Precursor Z + Diphosphate (R11372, EC 4.6.1.17). Catalysed by cyclic pyranopterin monophosphate synthase: Thein_0010.
  Adenylated molybdopterin => Molybdoenzyme molybdenum cofactor. Adenylated molybdopterin + Molybdate <=> Molybdoenzyme molybdenum cofactor + AMP + H2O (R09735, EC 2.10.1.1). Catalysed by molybdopterin molybdotransferase: Thein_0637, Thein_1853, Thein_1872.
  4-(beta-D-Ribofuranosyl)aniline 5'-phosphate + 6-Hydroxymethyl-7,8-dihydropterin diphosphate => N-[(7,8-Dihydropterin-6-yl)methyl]-4-(beta-D-ribofuranosyl)aniline 5'-phosphate. 6-Hydroxymethyl-7,8-dihydropterin diphosphate + 4-(beta-D-Ribofuranosyl)aniline 5'-phosphate <=> N-[(7,8-Dihydropterin-6-yl)methyl]-4-(beta-D-ribofuranosyl)aniline 5'-phosphate + Diphosphate (R10339, EC 2.5.1.105). Catalysed by 7,8-dihydropterin-6-yl-methyl-4-(beta-D-ribofuranosyl)aminobenzene 5'-phosphate synthase: Thein_1651, Thein_1100.
  Tetrahydrofolate <=> THF-L-glutamate. ATP + Tetrahydrofolate + L-Glutamate <=> ADP + Orthophosphate + THF-L-glutamate (R00942, EC 6.3.2.17). Catalysed by dihydrofolate synthase / folylpolyglutamate synthase: Thein_1041.
  Molybdoenzyme molybdenum cofactor => Guanylyl molybdenum cofactor. Molybdoenzyme molybdenum cofactor + GTP <=> Guanylyl molybdenum cofactor + Diphosphate (R11581, EC 2.7.7.77). Catalysed by molybdenum cofactor guanylyltransferase: Thein_0287.
  Chorismate => 4-Amino-4-deoxychorismate. Chorismate + L-Glutamine <=> 4-Amino-4-deoxychorismate + L-Glutamate (R01716, EC 2.6.1.85). Catalysed by para-aminobenzoate synthetase / 4-amino-4-deoxychorismate lyase: Thein_1656.
  4-Amino-4-deoxychorismate => 4-Aminobenzoate. 4-Amino-4-deoxychorismate <=> 4-Aminobenzoate + Pyruvate (R05553, EC 4.1.3.38). Catalysed by para-aminobenzoate synthetase / 4-amino-4-deoxychorismate lyase: Thein_1656.
  THF-polyglutamate <=> THF-polyglutamate. ATP + THF-polyglutamate(n) + L-Glutamate <=> ADP + Orthophosphate + THF-polyglutamate(n+1) (R04241, EC 6.3.2.17). Catalysed by dihydrofolate synthase / folylpolyglutamate synthase: Thein_1041.

Modules complete in this genome
  PreQ1 biosynthesis, GTP => 7-Aminomethyl-7-deazaguanine (M00988)
